Cofactor biosyntheses

Organism: Quercus lobata
Source: Plant Reactome R-QLO-2867929

Inferred computationally, by protein orthology, from the curated rice pathway; names of forms and residue numbers follow that pathway's proteins.

Parent pathway: Metabolism and regulation
Child pathways:
- Ascorbate biosynthesis
- Biotin biosynthesis II
- Chlorophyll a biosynthesis I
- Chlorophyll a biosynthesis II
- Chlorophyll cycle
- Flavin biosynthesis
- Folate polyglutamylation I
- Folate polyglutamylation II
- Gamma-glutamyl cycle
- Glutathione biosynthesis
- Glutathione redox reactions I
- Glutathione redox reactions II
- Methylerythritol phosphate pathway
- NAD biosynthesis I (from aspartate)
- Pantothenate and coenzyme A biosynthesis III
- Pantothenate biosynthesis I
- Pantothenate biosynthesis II
- Pantothenate biosynthesis III
- Phylloquinone biosynthesis
- Pyridoxal 5'-phosphate biosynthesis
- Pyridoxal 5'-phosphate salvage pathway
- Pyridoxamine anabolism
- Tetrahydrofolate biosynthesis I
- Tetrahydrofolate biosynthesis II
- Tetrapyrrole biosynthesis I
- Thiamine biosynthesis
- Vitamin E biosynthesis

Participating genes (sub-pathways included) (107): AO, APG1, BCAT3, BIO1, BIO2, CDPMEK, DELTA-OAT, DXPS3, DXR, FMN/FHY, GCH, GME, GR1, HDR, HDS, HEMC, HEMD, ISPD, ISPF, LCB1, LOC115952225, LOC115952358, LOC115953550, LOC115953720, LOC115953985, LOC115954549, LOC115955235, LOC115957468, LOC115957768, LOC115957818, LOC115958174, LOC115959696, LOC115960404, LOC115962697, LOC115963803, LOC115963881, LOC115963981, LOC115965369, LOC115968399, LOC115968558, LOC115969021, LOC115969959, LOC115971547, LOC115973896, LOC115974437, LOC115975231, LOC115975790, LOC115976376, LOC115976377, LOC115976736, LOC115976818, LOC115977225, LOC115981687, LOC115982894, LOC115989724, LOC115992835, LOC115994358, OXP1, PANC, PGI1, PMM, QL01p025628, QL01p025657, QL02p009412, QL02p009415, QL02p018632, QL02p018704, QL03p004251, QL03p059658, QL03p073750, QL04p055532, QL04p061858, QL04p061990, QL05p083882, QL06p000563, QL06p006770, QL07p006599, QL07p035079, QL08p018116, QL08p056974, QL08p061600, QL09p016947, QL09p020551, QL10p004071, QL10p011489, QL10p039915, QL10p048140, QL10p064677, QL10p065802, QL11p004195, QL11p026963, QL11p041455, QL11p041692, QL11p041933, QL11p042219, QL12p032791, QL12p033552, QL12p034230, QL12p042776, QPT, QS, RIBA3, TH1, THA1, THFS, VTC4, pgi